Thiamine diphosphate biosynthesis in Pseudomonas graminis

Class: Cofactor biosynthesis. Proteins placed by automatic annotation (unreviewed entries).

Sub-pathway: thiamine phosphate from 4-amino-2-methyl-5-diphosphomethylpyrimidine and 4-methyl-5-(2-phosphoethyl)-thiazole
Step 1 of 1: thiamine phosphate synthase (EC 2.5.1.3). Genes: thiE (FX982_00915, A0A1C2E4E7)
  4-methyl-5-(2-phosphooxyethyl)-thiazole + 4-amino-2-methyl-5-(diphosphooxymethyl)pyrimidine + H(+) = thiamine phosphate + diphosphate [RHEA:22328]
  2-[(2R,5Z)-2-carboxy-4-methylthiazol-5(2H)-ylidene]ethyl phosphate + 4-amino-2-methyl-5-(diphosphooxymethyl)pyrimidine + 2 H(+) = thiamine phosphate + CO2 + diphosphate [RHEA:47844]
  2-(2-carboxy-4-methylthiazol-5-yl)ethyl phosphate + 4-amino-2-methyl-5-(diphosphooxymethyl)pyrimidine + 2 H(+) = thiamine phosphate + CO2 + diphosphate [RHEA:47848]

Sub-pathway: thiamine diphosphate from thiamine phosphate
Step 1 of 1: thiamine-phosphate kinase (EC 2.7.4.16). Genes: thiL (FX982_00990, A0A6M8MIE5)
  thiamine phosphate + ATP = thiamine diphosphate + ADP [RHEA:15913]

Not placed at a step:
Member: tRNA uracil 4-sulfurtransferase (EC 2.8.1.4). Genes: thiI (FX982_01316, A0A6M8M620)
  [ThiI sulfur-carrier protein]-S-sulfanyl-L-cysteine + a uridine in tRNA + 2 reduced [2Fe-2S]-[ferredoxin] + ATP + H(+) = [ThiI sulfur-carrier protein]-L-cysteine + a 4-thiouridine in tRNA + 2 oxidized [2Fe-2S]-[ferredoxin] + AMP + diphosphate [RHEA:24176]
  [ThiS sulfur-carrier protein]-C-terminal Gly-Gly-AMP + S-sulfanyl-L-cysteinyl-[cysteine desulfurase] + AH2 = [ThiS sulfur-carrier protein]-C-terminal-Gly-aminoethanethioate + L-cysteinyl-[cysteine desulfurase] + A + AMP + 2 H(+) [RHEA:43340]
Member: phosphomethylpyrimidine synthase (EC 4.1.99.17). Genes: thiC (FX982_01992, A0A6M8MGN9)
  5-amino-1-(5-phospho-beta-D-ribosyl)imidazole + S-adenosyl-L-methionine = 4-amino-2-methyl-5-(phosphooxymethyl)pyrimidine + CO + 5'-deoxyadenosine + formate + L-methionine + 3 H(+) [RHEA:24840]
Member: thiazole synthase (EC 2.8.1.10). Genes: thiG (FX982_01281, A0A1C2DMF4)
  [ThiS sulfur-carrier protein]-C-terminal-Gly-aminoethanethioate + 2-iminoacetate + 1-deoxy-D-xylulose 5-phosphate = [ThiS sulfur-carrier protein]-C-terminal Gly-Gly + 2-[(2R,5Z)-2-carboxy-4-methylthiazol-5(2H)-ylidene]ethyl phosphate + 2 H2O + H(+) [RHEA:26297]
Other members. Genes: FX982_02167 (A0A6M8M8W1), FX982_00914 (A0A6M8MS55)
